Glycolysis in Acinetobacter pseudolwoffii

Class: Carbohydrate degradation. Proteins placed by automatic annotation (unreviewed entries).

Sub-pathway: D-glyceraldehyde 3-phosphate and glycerone phosphate from D-glucose
Step 2 of 4: glucose-6-phosphate isomerase (EC 5.3.1.9). Genes: pgi (F906_02757, N9LWS0)
  alpha-D-glucose 6-phosphate = beta-D-fructose 6-phosphate [RHEA:11816]
Step 4 of 4: fructose-bisphosphate aldolase (EC 4.1.2.13). Genes: F906_01384 (N9LZU5)
  beta-D-fructose 1,6-bisphosphate = D-glyceraldehyde 3-phosphate + dihydroxyacetone phosphate [RHEA:14729]

Sub-pathway: D-glyceraldehyde 3-phosphate from glycerone phosphate
Step 1 of 1: triose-phosphate isomerase (EC 5.3.1.1). Genes: tpiA (F906_00329, N9KWL2)
  D-glyceraldehyde 3-phosphate = dihydroxyacetone phosphate [RHEA:18585]

Sub-pathway: pyruvate from D-glyceraldehyde 3-phosphate
Step 2 of 5: phosphoglycerate kinase (EC 2.7.2.3). Genes: pgk (F906_01386, N9KQI7)
  (2R)-3-phosphoglycerate + ATP = (2R)-3-phospho-glyceroyl phosphate + ADP [RHEA:14801]
Step 3 of 5: phosphoglycerate mutase (2,3-diphosphoglycerate-dependent) (EC 5.4.2.11); phosphoglycerate mutase (2,3-diphosphoglycerate-independent) (EC 5.4.2.12). Genes: gpmI (F906_00366, N9M5Q4)
  (2R)-2-phosphoglycerate = (2R)-3-phosphoglycerate [RHEA:15901]
Step 4 of 5: phosphopyruvate hydratase (EC 4.2.1.11). Genes: eno (F906_01079, N9MAY7)
  (2R)-2-phosphoglycerate = phosphoenolpyruvate + H2O [RHEA:10164]
